Coenzyme metabolism > iron-sulfur cluster assembly machinery
Cucumis sativus L., MapMan bin assignment (PLAZA 5.0)

Identifier: 7.11
Parent bin: Coenzyme metabolism
Child terms with annotated genes: Coenzyme metabolism > iron-sulfur cluster assembly machinery > plastidial SUF system (14); Coenzyme metabolism > iron-sulfur cluster assembly machinery > mitochondrial ISC system (13); Coenzyme metabolism > iron-sulfur cluster assembly machinery > cytosolic CIA system (9); Coenzyme metabolism > iron-sulfur cluster assembly machinery > plastid-to-cytosol iron-sulfur cluster transfer (1)

Coenzyme metabolism > iron-sulfur cluster assembly machinery > plastidial SUF system (14):
- CsaV3_1G008930
- CsaV3_1G010840
- CsaV3_1G030840
- CsaV3_1G031660
- CsaV3_2G008550
- CsaV3_2G018080
- CsaV3_2G025000
- CsaV3_3G049370
- CsaV3_5G005660
- CsaV3_5G029830
- CsaV3_6G037480
- CsaV3_6G038690
- CsaV3_6G042270
- CsaV3_7G021450

Coenzyme metabolism > iron-sulfur cluster assembly machinery > mitochondrial ISC system (13):
CsaV3_1G005830, CsaV3_1G008530, CsaV3_3G003200, CsaV3_3G010630, CsaV3_3G038180, CsaV3_4G014660, CsaV3_5G035380, CsaV3_6G004170, CsaV3_6G012280, CsaV3_6G013240, CsaV3_6G036790, CsaV3_6G044470, CsaV3_7G018590

Coenzyme metabolism > iron-sulfur cluster assembly machinery > cytosolic CIA system (9):
CsaV3_3G037260, CsaV3_UNG059470, CsaV3_4G004300, CsaV3_3G032510, CsaV3_4G031060, CsaV3_7G035270, CsaV3_3G031510, CsaV3_1G015810, CsaV3_4G005030

Coenzyme metabolism > iron-sulfur cluster assembly machinery > plastid-to-cytosol iron-sulfur cluster transfer (1):
CsaV3_5G005490
